Organism: Streptomyces coryli. Proteins placed by automatic annotation (unreviewed entries).

Member: glycerol-3-phosphate dehydrogenase [NAD(P)(+)] (EC 1.1.1.94); glycerol-3-phosphate dehydrogenase (NAD(+)) (EC 1.1.1.8). Genes: gpsA (G5C51_08930, A0A6G4TY35)
  sn-glycerol 3-phosphate + NAD(+) = dihydroxyacetone phosphate + NADH + H(+) [RHEA:11092]
  sn-glycerol 3-phosphate + NADP(+) = dihydroxyacetone phosphate + NADPH + H(+) [RHEA:11096]

Pathway: glycerophospholipid metabolism (membrane lipid metabolism) in Streptomyces coryli.
